Organism: Populus trichocarpa
Source: PlantGSEA

Genes (4):
Potri.017G125200, Potri.004G089800, Potri.008G131700, Potri.010G110700

Gene set: KEGG_DELLA_PROTEIN
DELLA protein
